C4 photosynthetic carbon assimilation cycle, PEPCK type

Organism: Quercus lobata
Source: ValleyoakCyc enzyme list, placed on PMN pathways by enzyme name (computationally predicted pathway/genome database)

Identifier: PWY-7117
Synonyms: C4 photosynthesis, PEPCK type
Pathway class: Photosynthesis
Expected taxonomic range: Magnoliopsida; Poaceae
Expected taxonomic range: Poaceae
References: PMID 17337522, 8215437, 20188622

Summary (from the reference record of this pathway):
RUBISCO (ribulose bisphosphate carboxylase/oxygenase) has both carboxylase (photosynthetic CO2 fixation) and oxygenase (photorespiration) activities. The carboxylase activity requires high CO2/O2 ratio to fix CO2, whereas the oxygenase activity acts at a decreased CO2/O2 ratio. At the time when RUBISCO first evolved, atmospheric CO2 concentration was very high and favored its carboxylase activity. However, later in evolution, atmospheric O2 began to rise and RUBISCO's oxygenase activity increased while carboxylase activity decreased. At current CO2 levels, photorespiration can reduce photosynthesis by more than 40%. C4 plants have evolved to respond to lowered CO2 level. The C4 photosynthetic carbon assimilation cycle depends on a specific Kranz anatomy to transport CO2 from the mesophyll cells to bundle sheath cells via C4 acids. Once inside the bundle sheath cells, CO2 is released from the C4 acids and thus generates a much higher concentration of CO2 to achieve a suppression of photorespiration and maximization of photosynthesis. There are at least three variations of the C4 photosynthetic carbon assimilation cycle in plants, namely the NADP-ME, NAD-ME, or PEPCK type. The major difference between the NADP- and NAD-ME types is the cosubstrate (NADP v.s. NAD) used by the malic enzyme that releases CO2 from malate. The PEPCK type employs a phosphoenolpyruvate carboxykinase to release CO2 from the C4 acid oxaloacetate (OAA). Depicted here is the PEPCK (phosphoenolpyruvate carboxykinase) variant. Note that the pathway spans two cell types, mesophyll and bundle sheath. The initial CO2 fixation occurs in the mesophyll cells in the form of OAA which is subsequently converted to aspartate. Aspartate enters the bundle sheath cells and is converted to back to OAA. Inside the bundle sheathe cells CO2 is released from OAA by PEPCK. Pyruvate reenters the mesophyll cells and replenishes phosphoenolpyruvate. While not all OAAs initially formed in the mesophyll cells following carbon fixation are converted to aspartate. Some are converted to malate. Malate enters the bundle sheath cells and releases CO2 by a malic enzyme, similar to the NAD-ME C4 pathway. The major reason for a NAD-ME portion of C4 pathway in the PEPCK type is to provide NADH in the bundle sheath cells [PMID 20188622]. NADH can be used for the production of ATP that is required to drive the PEPCK reaction.

Steps:
1. pyruvate + L-glutamate <=> L-alanine + 2-oxoglutarate (EC 2.6.1.2; ALANINE-AMINOTRANSFERASE-RXN)
   no enzyme is linked to this step in the database
   follows step 3
2. L-alanine => L-alanine [out] (TRANS-RXN-399)
   no enzyme is linked to this step in the database
3. 2-oxoglutarate + L-alanine <=> L-glutamate + pyruvate (EC 2.6.1.2; RXN-13698)
   no enzyme is linked to this step in the database
   follows step 1
4. pyruvate + phosphate + ATP <=> H+ + phosphoenolpyruvate + AMP + diphosphate (EC 2.7.9.1; PYRUVATEORTHOPHOSPHATE-DIKINASE-RXN)
   enzyme: pyruvate phosphate dikinase, encoded by QL06P005921, QL06P005983, QL06P006231
5. phosphoenolpyruvate => phosphoenolpyruvate [out] (TRANS-RXN-400)
   no enzyme is linked to this step in the database
6. phosphoenolpyruvate + hydrogen carbonate => phosphate + oxaloacetate (EC 4.1.1.31; PEPCARBOX-RXN)
   enzyme: phosphoenolpyruvate carboxylase, encoded by QL08P026473, QL08P041707, QL03P045000
   follows step 4
7. oxaloacetate + L-glutamate <=> L-aspartate + 2-oxoglutarate (EC 2.6.1.1; ASPAMINOTRANS-RXN)
   enzyme: aspartate transaminase, encoded by QL06P050316, QL07P032803, QL08P042224, QL02P020044, QL02P032424, QL12P026611, QL12P039426, QL93P0171_0010
   follows step 9
8. L-aspartate => L-aspartate [out] (TRANS-RXN-373)
   no enzyme is linked to this step in the database
9. L-aspartate + 2-oxoglutarate <=> L-glutamate + oxaloacetate (EC 2.6.1.1; RXN-13697)
   no enzyme is linked to this step in the database
   follows step 7
10. H+ + NADPH + oxaloacetate <=> (S)-malate + NADP+ (EC 1.1.1.82; MALATE-DEHYDROGENASE-NADP+-RXN)
   enzyme: malate dehydrogenase (NADP), encoded by QL08P053170
   follows step 6
11. (S)-malate => (S)-malate [out] (TRANS-RXN-374)
   no enzyme is linked to this step in the database
12. (S)-malate + NADP+ => pyruvate + CO2 + NADPH (EC 1.1.1.40; MALIC-NADP-RXN)
   enzyme: malate dehydrogenase, encoded by QL04P020375, QL04P035380, QL04P035387, QL04P035514, QL04P035524, QL04P035537, QL04P035545, QL04P035554, QL05P020165, QL06P017937, QL06P037998, QL08P026900, QL08P053170, QL01P053722, QL10P017096, QL10P037945, QL02P042020, QL11P027153, QL12P027355, QL12P027377, QL12P041056
   follows step 10
13. oxaloacetate + ATP <=> CO2 + phosphoenolpyruvate + ADP (EC 4.1.1.49; PEPCARBOXYKIN-RXN)
   enzyme: phosphoenolpyruvate carboxykinase (ATP), encoded by QL06P037674, QL09P022981, QL12P040186
   follows step 9, 6
14. CO2 + H2O <=> hydrogen carbonate + H+ (EC 4.2.1.1; RXN0-5224)
   no enzyme is linked to this step in the database
   follows step 12

Genes (38): PPDK, QL06P005983, QL06P006231, PPC3, QL08P041707, PPC4, QL06P050316, QL07P032803, ASP1, ASP5, QL02P032424, ASP3, ACS12, QL93P0171_0010, QL08P053170, QL04P020375, QL04P035380, QL04P035387, QL04P035514, QL04P035524, QL04P035537, QL04P035545, QL04P035554, NADP-ME4, C-NAD-MDH1, QL06P037998, QL08P026900, QL01P053722, MDH, QL10P037945, QL02P042020, QL11P027153, QL12P027355, QL12P027377, QL12P041056, QL06P037674, QL09P022981, QL12P040186
